# RNA polymerase - Rhizobium acidisoli
KEGG pathway rad03020
Organism: Rhizobium acidisoli (Prokaryotes > Bacteria > Alphaproteobacteria > Rhizobium)
Derived from the reference map by orthology, which does not show that the pathway is active here.
Class: Genetic Information Processing > Transcription

[Genes]
- rpoB (CO657_06665): DNA-directed RNA polymerase subunit beta [K03043; EC 2.7.7.6]
- rpoC (CO657_06670): DNA-directed RNA polymerase subunit beta' [K03046; EC 2.7.7.6]
- CO657_06825: DNA-directed RNA polymerase subunit alpha [K03040; EC 2.7.7.6]
- CO657_05285: DNA-directed RNA polymerase subunit omega [K03060; EC 2.7.7.6]
